# O-Antigen nucleotide sugar biosynthesis - Rhododendron vialii
KEGG pathway rvl00541
Organism: Rhododendron vialii (Eukaryotes > Plants > Eudicots > Heath family)
Derived from the reference map by orthology, which does not show that the pathway is active here.
Class: Metabolism > Glycan biosynthesis and metabolism

[UDP-L-Rha biosynthesis, UDP-Glc => UDP-L-Rha (module M01021, complete in this genome)]
1) UDP-glucose => UDP-4-dehydro-6-deoxy-D-glucose. UDP-glucose <=> UDP-4-dehydro-6-deoxy-D-glucose + H2O (R00293, EC 4.2.1.76). Catalysed by UDP-glucose 4,6-dehydratase: 131322815, 131329922, 131329923, 131331467, 131334386.
2) UDP-4-dehydro-6-deoxy-D-glucose <=> UDP-4-keto-rhamnose (R08704, EC 1.1.1.-, 5.1.3.-). Catalysed by 3,5-epimerase/4-reductase: 131331842.
3) UDP-4-keto-rhamnose => UDP-L-rhamnose. UDP-4-keto-rhamnose + NADPH + H+ <=> UDP-L-rhamnose + NADP+ (R08705, EC 1.1.1.-). Catalysed by 3,5-epimerase/4-reductase: 131331842.

[GDP-L-Fuc biosynthesis, GDP-Man => GDP-L-Fuc (module M01016, complete in this genome)]
1) GDP-mannose => GDP-4-dehydro-6-deoxy-D-mannose. GDP-mannose <=> GDP-4-dehydro-6-deoxy-D-mannose + H2O (R00888, EC 4.2.1.47). Catalysed by GDPmannose 4,6-dehydratase: 131298387.
2) GDP-4-dehydro-6-deoxy-D-mannose => GDP-L-fucose. GDP-L-fucose + NADP+ <=> GDP-4-dehydro-6-deoxy-D-mannose + NADPH + H+ (R05692, EC 1.1.1.271). Catalysed by GDP-L-fucose synthase: 131325445.

[CMP-KDO biosynthesis, ribulose-5P => CMP-KDO (module M00063, partly present)]
1) D-Ribulose 5-phosphate <=> D-Arabinose 5-phosphate. D-Arabinose 5-phosphate <=> D-Ribulose 5-phosphate (R01530, EC 5.3.1.13). Catalysed by arabinose-5-phosphate isomerase: 131301185.
2) D-Arabinose 5-phosphate => 3-Deoxy-D-manno-octulosonate 8-phosphate. 3-Deoxy-D-manno-octulosonate 8-phosphate + Orthophosphate <=> Phosphoenolpyruvate + D-Arabinose 5-phosphate + H2O (R03254, EC 2.5.1.55). Catalysed by 2-dehydro-3-deoxyphosphooctonate aldolase (KDO 8-P synthase): 131320584, 131329459.
3) 3-Deoxy-D-manno-octulosonate 8-phosphate => 3-Deoxy-D-manno-octulosonate. Reaction R03350. No gene is listed for this step.
4) 3-Deoxy-D-manno-octulosonate => CMP-3-deoxy-D-manno-octulosonate. CTP + 3-Deoxy-D-manno-octulosonate <=> Diphosphate + CMP-3-deoxy-D-manno-octulosonate (R03351, EC 2.7.7.38). Catalysed by 3-deoxy-manno-octulosonate cytidylyltransferase (CMP-KDO synthetase): 131329219.

[Further reactions]
- UDP-glucose => UDP-glucuronate. UDP-glucose + H2O + 2 NAD+ <=> UDP-glucuronate + 2 NADH + 2 H+ (R00286, EC 1.1.1.22). Catalysed by UDPglucose 6-dehydrogenase: 131299200, 131302276, 131310572.
- D-Mannose 1-phosphate <=> GDP-mannose. GTP + D-Mannose 1-phosphate <=> Diphosphate + GDP-mannose (R00885, EC 2.7.7.13). Catalysed by mannose-1-phosphate guanylyltransferase: 131300112, 131304118, 131310933, 131320456.
- Ferricytochrome b5 => Ferrocytochrome b5. NADH + 2 Ferricytochrome b5 <=> NAD+ + 2 Ferrocytochrome b5 + H+ (R00100, EC 1.6.2.2). Catalysed by cytochrome-b5 reductase: 131300588, 131312484, 131319272.
- D-Glucose 1-phosphate <=> UDP-glucose. UTP + D-Glucose 1-phosphate <=> Diphosphate + UDP-glucose (R00289, EC 2.7.7.64, 2.7.7.9). Catalysed by UTP--glucose-1-phosphate uridylyltransferase: 131298320, 131302695, 131334232; UDP-sugar pyrophosphorylase: 131307323; UTP---glucose-1-phosphate uridylyltransferase: 131300979.
- N-Acetyl-alpha-D-glucosamine 1-phosphate => UDP-N-acetyl-alpha-D-glucosamine. UTP + N-Acetyl-alpha-D-glucosamine 1-phosphate <=> Diphosphate + UDP-N-acetyl-alpha-D-glucosamine (R00416, EC 2.7.7.23). Catalysed by UDP-N-acetylglucosamine/UDP-N-acetylgalactosamine diphosphorylase: 131313033.

[Modules complete in this genome]
- GDP-L-Fuc biosynthesis, GDP-Man => GDP-L-Fuc (M01016)
- UDP-L-Rha biosynthesis, UDP-Glc => UDP-L-Rha (M01021)
